A KEGG organism pathway
Organism: Candidatus Xiphinematobacter sp. Idaho Grape (Prokaryotes > Bacteria > Verrucomicrobiota > Xiphinematobacter)
Genes are placed on KEGG's reference pathway by orthology. The organism may not use every step.

## Genes
  AMD24_00427: 5-formyltetrahydrofolate cyclo-ligase family protein [K01934; EC 6.3.3.2]
  dfrA (AMD24_00409): Dihydrofolate reductase [K00287; EC 1.5.1.3]
  glyA (AMD24_00614): Serine hydroxymethyltransferase [K00600; EC 2.1.2.1]
  thyA2 (AMD24_00410): Thymidylate synthase 2 [K00560; EC 2.1.1.45]

This pathway is Folate transport and metabolism - Candidatus Xiphinematobacter sp. Idaho Grape.
KEGG pathway xii04981
Class: Organismal Systems > Digestive system
